2-deoxy-D-ribose 1-phosphate degradation in Anaerosolibacter carboniphilus

Class: Carbohydrate degradation. Proteins placed by automatic annotation (unreviewed entries).

Sub-pathway: D-glyceraldehyde 3-phosphate and acetaldehyde from 2-deoxy-alpha-D-ribose 1-phosphate
Step 2 of 2: deoxyribose-phosphate aldolase (EC 4.1.2.4). Genes: deoC (HNQ80_003131, A0A841KTW5)
  2-deoxy-D-ribose 5-phosphate = D-glyceraldehyde 3-phosphate + acetaldehyde [RHEA:12821]
